Pathway: Tryptophan metabolism - Xanthomonas hyacinthi
KEGG pathway xhy00380
Organism: Xanthomonas hyacinthi (Prokaryotes > Bacteria > other Gammaproteobacteria > Xanthomonas)
Genes are placed on KEGG's reference pathway by orthology. The organism may not use every step.
Only part of this genome's gene assignments is listed here.
Class: Metabolism > Amino acid metabolism

[Reactions]
* 3-Hydroxy-L-kynurenine => 3-Hydroxyanthranilate. 3-Hydroxy-L-kynurenine + H2O <=> 3-Hydroxyanthranilate + L-Alanine (R02668, EC 3.7.1.3). Catalysed by kynureninase: kynU (FZ025_17960).
* 3-Hydroxyanthranilate => Cinnavalininate. 2 3-Hydroxyanthranilate + 4 Oxygen <=> Cinnavalininate + 2 Superoxide + 2 Hydrogen peroxide + 2 H+ (R02670, EC 1.11.1.21, 1.11.1.6). Catalysed by catalase: FZ025_09765, FZ025_10970; catalase-peroxidase: katG (FZ025_16255).
* Indole-3-acetaldehyde => Indole-3-acetate. Indole-3-acetaldehyde + NAD+ + H2O <=> Indole-3-acetate + NADH + H+ (R02678, EC 1.2.1.3). Catalysed by aldehyde dehydrogenase (NAD+): FZ025_17480.
* L-Formylkynurenine => Formylanthranilate. L-Formylkynurenine + H2O <=> Formylanthranilate + L-Alanine (R03936, EC 3.7.1.3). Catalysed by kynureninase: kynU.
* L-Kynurenine => Anthranilate. L-Kynurenine + H2O <=> Anthranilate + L-Alanine (R00987, EC 3.7.1.3). Catalysed by kynureninase: kynU.
* 3-Hydroxykynurenamine => 4,8-Dihydroxyquinoline. 3-Hydroxykynurenamine + Oxygen <=> 4,8-Dihydroxyquinoline + Ammonia + Hydrogen peroxide (R04907, EC 1.4.3.4). Catalysed by monoamine oxidase: FZ025_13065.
* 2-Oxoadipate => Glutaryl-CoA. 2-Oxoadipate + CoA + NAD+ <=> Glutaryl-CoA + CO2 + NADH + H+ (R01933, EC 1.2.1.-). Catalysed by dihydrolipoyl dehydrogenase: lpdA (FZ025_06050), lpdA (FZ025_17760); 2-oxoglutarate dehydrogenase E2 component (dihydrolipoamide succinyltransferase): sucB (FZ025_17765).
* Glutaryl-CoA => Crotonoyl-CoA. Glutaryl-CoA + Electron-transferring flavoprotein <=> Crotonoyl-CoA + Reduced electron-transferring flavoprotein + CO2 (R02488, EC 1.3.8.6). Catalysed by glutaryl-CoA dehydrogenase: FZ025_16830.
* Acetoacetyl-CoA => Acetyl-CoA. 2 Acetyl-CoA <=> CoA + Acetoacetyl-CoA (R00238, EC 2.3.1.9). Catalysed by acetyl-CoA C-acetyltransferase: FZ025_09075, FZ025_21155.
* 5-Hydroxykynurenamine => 4,6-Dihydroxyquinoline. 5-Hydroxykynurenamine + H2O + Oxygen <=> 4,6-Dihydroxyquinoline + Ammonia + Hydrogen peroxide + H2O (R04908, EC 1.4.3.4). Catalysed by monoamine oxidase: FZ025_13065.
* Serotonin => 5-Hydroxyindoleacetaldehyde. Serotonin + H2O + Oxygen <=> 5-Hydroxyindoleacetaldehyde + Ammonia + Hydrogen peroxide (R02908, EC 1.4.3.4). Catalysed by monoamine oxidase: FZ025_13065.
* 5-Hydroxyindoleacetaldehyde => 5-Hydroxyindoleacetate. 5-Hydroxyindoleacetaldehyde + NAD+ + H2O <=> 5-Hydroxyindoleacetate + H+ + NADH (R04903, EC 1.2.1.3). Catalysed by aldehyde dehydrogenase (NAD+): FZ025_17480.
* Tryptamine => Indole-3-acetaldehyde. Tryptamine + H2O + Oxygen <=> Indole-3-acetaldehyde + Ammonia + Hydrogen peroxide (R02173, EC 1.4.3.4). Catalysed by monoamine oxidase: FZ025_13065.
